Organism: Shewanella sediminis HAW-EB3. Proteins placed by automatic annotation (unreviewed entries).

Sub-pathway: cob(II)yrinate a,c-diamide from sirohydrochlorin (anaerobic route)
Step 6 of 10: cobalt-precorrin-5B (C(1))-methyltransferase (EC 2.1.1.195). Genes: cbiD (Ssed_2080, A8FV16)
  Co-precorrin-5B + S-adenosyl-L-methionine = Co-precorrin-6A + S-adenosyl-L-homocysteine [RHEA:26285]

Sub-pathway: adenosylcobalamin from cob(II)yrinate a,c-diamide
Step 2 of 7: corrinoid adenosyltransferase (EC 2.5.1.17). Genes: Ssed_2154 (A8FV90), Ssed_3730 (A8FZR1)
  2 cob(II)yrinate a,c diamide + reduced [electron-transfer flavoprotein] + 2 ATP = 2 adenosylcob(III)yrinate a,c-diamide + 2 triphosphate + oxidized [electron-transfer flavoprotein] + 3 H(+) [RHEA:11528]
  2 cob(II)alamin + reduced [electron-transfer flavoprotein] + 2 ATP = 2 adenosylcob(III)alamin + 2 triphosphate + oxidized [electron-transfer flavoprotein] + 3 H(+) [RHEA:28671]
Step 5 of 7: adenosylcobinamide-phosphate guanylyltransferase (EC 2.7.7.62); adenosylcobinamide kinase (EC 2.7.1.156). Genes: Ssed_2160 (A8FV96)
  adenosylcob(III)inamide phosphate + GTP + H(+) = adenosylcob(III)inamide-GDP + diphosphate [RHEA:22712]
  adenosylcob(III)inamide + GTP = adenosylcob(III)inamide phosphate + GDP + H(+) [RHEA:15765]
  adenosylcob(III)inamide + ATP = adenosylcob(III)inamide phosphate + ADP + H(+) [RHEA:15769]
Step 5 of 7: adenosylcobinamide-phosphate guanylyltransferase (EC 2.7.7.62); adenosylcobinamide kinase (EC 2.7.1.156). Genes: Ssed_2162 (A8FV98), Ssed_3732 (A8FZR3)
  adenosylcob(III)inamide phosphate + GTP + H(+) = adenosylcob(III)inamide-GDP + diphosphate [RHEA:22712]
  adenosylcob(III)inamide + ATP = adenosylcob(III)inamide phosphate + ADP + H(+) [RHEA:15769]
  adenosylcob(III)inamide + GTP = adenosylcob(III)inamide phosphate + GDP + H(+) [RHEA:15765]
Step 7 of 7: adenosylcobinamide-GDP ribazoletransferase (EC 2.7.8.26). Genes: cobS (Ssed_2155, A8FV91), cobS (Ssed_3733, A8FZR4)
  alpha-ribazole 5'-phosphate + adenosylcob(III)inamide-GDP = adenosylcob(III)alamin 5'-phosphate + GMP + H(+) [RHEA:23560]
  alpha-ribazole + adenosylcob(III)inamide-GDP = adenosylcob(III)alamin + GMP + H(+) [RHEA:16049]

Not placed at a step:
Member: threonine-phosphate decarboxylase (EC 4.1.1.81). Genes: Ssed_2090 (A8FV26)
  O-phospho-L-threonine + H(+) = (R)-1-aminopropan-2-yl phosphate + CO2 [RHEA:11492]
Other members. Genes: Ssed_1114 (A8FSA2), Ssed_2081 (A8FV17), Ssed_2082 (A8FV18), Ssed_2083 (A8FV19), Ssed_2086 (A8FV22), Ssed_2087 (A8FV23), cobD (Ssed_2089, A8FV25), cobQ (Ssed_2157, A8FV93), cobQ (Ssed_3731, A8FZR2)

Pathway: adenosylcobalamin biosynthesis (cofactor biosynthesis) in Shewanella sediminis HAW-EB3.
